One subsystem of 285080.3 (emmamglass/ProbioticsAndWomensHealth), a genome-scale metabolic model of Cellulomonas septica: 12 reactions and 14 genes.
The model file names no subsystems; reactions are grouped by the subsystem or pathway that their identifiers have in BiGG, VMH, KEGG or MetaCyc, so a group may be only a fragment of its pathway.
The model names genes by KEGG entries, such as celh:GXP71_09040. These are probably homologs, not this organism's own genes.

1. Protein-N(pai)-phosphohistidine:sugar N(pai)-phosphotransferase, EC 2.7.1.69
   N-Acetylmuramate + Protein N-pros-phosphohistidine <-> 2-acetamido-3-O-[(1R)-1-carboxylatoethyl]-2-deoxy-6-O-phosphonato-beta-D-glucopyranose + Protein histidine  (cytosol)
   Genes: celh:GXP71_09040

2. Protein-N(pai)-phosphohistidine:sugar N(pai)-phosphotransferase, EC 2.7.1.69
   N-Acetyl-beta-D-glucosamine + Protein N-pros-phosphohistidine <-> N-Acetyl-D-glucosamine 6-phosphate + Protein histidine  (cytosol)
   Genes: celh:GXP71_09060 or celh:GXP71_09045 or celh:GXP71_09050 or celh:GXP71_03815

3. UDP-N-acetylmuramate:NADP+ oxidoreductase, EC 1.1.1.158, 1.3.1.98
   NADP + UDP-MurNAc <-> NADPH + H+ + UDP-N-acetylglucosamine enolpyruvate  (cytosol)
   Genes: celh:GXP71_11500

4. UDP-N-acetylmuramate:NADP+ oxidoreductase, EC 1.1.1.158, 1.3.1.98
   UDP-MurNAc + NAD <-> NADH + H+ + UDP-N-acetylglucosamine enolpyruvate  (cytosol)
   Genes: celh:GXP71_11500

5. D-Glucosamine-6-Phosphate Aminohydrolase (Ketol Isomerizing), EC 3.5.99.6
   D-Glucosamine phosphate + H2O <-> NH3 + 6-O-phosphonato-beta-D-fructofuranose  (cytosol)
   Genes: celh:GXP71_03560

6. chitobiose N-acetylglucosaminohydrolase, EC 3.2.1.52
   Chitobiose + H2O <-> 2 N-Acetyl-beta-D-glucosamine  (cytosol)
   Genes: celh:GXP71_00585 or hall:LC1Hm_0809 or celh:GXP71_16860

7. Phosphoglucosamine Mutase, EC 5.4.2.10
   D-Glucosamine phosphate <-> D-Glucosamine1-phosphate  (cytosol)
   Genes: celh:GXP71_11160

8. Glucosamine-1-Phosphate N-Acetyltransferase, EC 2.3.1.157
   D-Glucosamine1-phosphate + Acetyl-CoA -> CoA + H+ + N-Acetyl-D-glucosamine1-phosphate  (cytosol)
   Genes: celh:GXP71_00745

9. Udp-N-Acetylglucosamine Diphosphorylase, EC 2.7.7.23
   N-Acetyl-D-glucosamine1-phosphate + UTP <-> PPi + UDP-N-acetylglucosamine  (cytosol)
   Genes: celh:GXP71_00745

10. Phosphoenolpyruvate:Udp-N-Acetyl-D-Glucosamine 1-Carboxyvinyl-Transferase, EC 2.5.1.7
   UDP-N-acetylglucosamine + Phosphoenolpyruvate -> UDP-N-acetylglucosamine enolpyruvate + Phosphate  (cytosol)
   Genes: celh:GXP71_09450

11. CDP-4-dehydro-3,6-dideoxy-D-glucose:NAD+ 3-oxydoreductase, EC 1.17.1.1
   CDP-4-dehydro-3,6-dideoxy-D-glucose + H2O + NAD <-> CDP-4-dehydro-6-deoxy-D-glucose + NADH + H+  (cytosol)
   Genes: aaa:Acav_0931

12. CDP-4-dehydro-3,6-dideoxy-D-glucose:NADP+ 3-oxydoreductase, EC 1.17.1.1
   H2O + NADP + CDP-4-dehydro-3,6-dideoxy-D-glucose <-> NADPH + H+ + CDP-4-dehydro-6-deoxy-D-glucose  (cytosol)
   Genes: aaa:Acav_0931

Subsystem: Amino sugar and nucleotide sugar metabolism